Organism: Daucus carota
Source: MapMan bin assignment (PLAZA 5.0)

Genes assigned to this bin (6):
DCAR_002208, DCAR_009344, DCAR_003107, DCAR_017771, DCAR_023687, DCAR_027852

MapMan bin: Cytoskeleton organisation > microfilament network > myosin microfilament-based motor protein activities > myosin adaptor protein (MadB)
Identifier: 20.2.4.5
Parent bin: Cytoskeleton organisation > microfilament network > myosin microfilament-based motor protein activities
